Fatty acid biosynthesis in Shouchella lonarensis

Class: Lipid metabolism. Proteins placed by automatic annotation (unreviewed entries).

Member: beta-ketoacyl-[acyl-carrier-protein] synthase III (EC 2.3.1.180); branched-chain beta-ketoacyl-[acyl-carrier-protein] synthase (EC 2.3.1.300). Genes: fabH (SAMN05421737_101194, A0A1G6GLC7)
  malonyl-[ACP] + acetyl-CoA + H(+) = 3-oxobutanoyl-[ACP] + CO2 + CoA [RHEA:12080]
  2-methylpropanoyl-CoA + malonyl-[ACP] + H(+) = 4-methyl-3-oxopentanoyl-[ACP] + CO2 + CoA [RHEA:42268]
  butanoyl-CoA + malonyl-[ACP] + H(+) = 3-oxohexanoyl-[ACP] + CO2 + CoA [RHEA:42248]
  hexanoyl-CoA + malonyl-[ACP] + H(+) = 3-oxooctanoyl-[ACP] + CO2 + CoA [RHEA:42256]
  3-methylbutanoyl-CoA + malonyl-[ACP] + H(+) = 5-methyl-3-oxohexanoyl-[ACP] + CO2 + CoA [RHEA:42272]
  propanoyl-CoA + malonyl-[ACP] + H(+) = 3-oxopentanoyl-[ACP] + CO2 + CoA [RHEA:42244]
  (2S)-2-methylbutanoyl-CoA + malonyl-[ACP] + H(+) = (4S)-4-methyl-3-oxohexanoyl-[ACP] + CO2 + CoA [RHEA:42276]
  heptanoyl-CoA + malonyl-[ACP] + H(+) = 3-oxononanoyl-[ACP] + CO2 + CoA [RHEA:42260]
  pentanoyl-CoA + malonyl-[ACP] + H(+) = 3-oxoheptanoyl-[ACP] + CO2 + CoA [RHEA:42252]
Member: 3-oxoacyl-[acyl-carrier-protein] reductase (EC 1.1.1.100). Genes: SAMN05421737_10860 (A0A1G6LAM9)
  a (3R)-hydroxyacyl-[ACP] + NADP(+) = a 3-oxoacyl-[ACP] + NADPH + H(+) [RHEA:17397]
Member: beta-ketoacyl-[acyl-carrier-protein] synthase I (EC 2.3.1.41); beta-ketoacyl-[acyl-carrier-protein] synthase II (EC 2.3.1.179). Genes: SAMN05421737_101195 (A0A1G6GKU5)
  a fatty acyl-[ACP] + malonyl-[ACP] + H(+) = a 3-oxoacyl-[ACP] + holo-[ACP] + CO2 [RHEA:22836]
  (9Z)-hexadecenoyl-[ACP] + malonyl-[ACP] + H(+) = 3-oxo-(11Z)-octadecenoyl-[ACP] + holo-[ACP] + CO2 [RHEA:55040]
Other members. Genes: SAMN05421737_10530 (A0A1G6IE81), acpP (SAMN05421737_10861, A0A1G6LAD5)
